MapMan bin: Protein biosynthesis > ribosome biogenesis > large ribosomal subunit (LSU) > LSU proteome > component RPL9
Species: Aquilegia oxysepala
Database: MapMan bin assignment (PLAZA 5.0)
Identifier: 17.1.2.1.8
Parent bin: Protein biosynthesis > ribosome biogenesis > large ribosomal subunit (LSU) > LSU proteome

Genes assigned to this bin (2):
- Aqoxy5G04371
- Aqoxy6G03032
